Organism: Pseudomonas endophytica. Proteins placed by automatic annotation (unreviewed entries).

Member: pyrroloquinoline-quinone synthase (EC 1.3.3.11). Genes: pqqC (AQS70_17105, A0A0Q0XNS5)
  6-(2-amino-2-carboxyethyl)-7,8-dioxo-1,2,3,4,7,8-hexahydroquinoline-2,4-dicarboxylate + 3 O2 = pyrroloquinoline quinone + 2 H2O2 + 2 H2O + H(+) [RHEA:10692]
Member: PqqA peptide cyclase (EC 1.21.98.4). Genes: pqqE (AQS70_17115, A0A0Q1CBF5)
  [PQQ precursor protein] + S-adenosyl-L-methionine = E-Y cross-linked-[PQQ precursor protein] + 5'-deoxyadenosine + L-methionine + H(+) [RHEA:56836]
Other members. Genes: pqqD (AQS70_17110, A0A0N8VRX3), AQS70_17095 (A0A0Q0SJX0), pqqB (AQS70_17100, A0A0Q0SXW8)

Pathway: pyrroloquinoline quinone biosynthesis (cofactor biosynthesis) in Pseudomonas endophytica.
